A KEGG organism pathway
Organism: Trachemys scripta elegans (red-eared slider) (Eukaryotes > Animals > Reptiles > Testudines)
Genes are placed on KEGG's reference pathway by orthology. The organism may not use every step.

Reactions
  L-Tyrosine => L-Tyrosyl-tRNA(Tyr). ATP + L-Tyrosine + tRNA(Tyr) <=> AMP + Diphosphate + L-Tyrosyl-tRNA(Tyr) (R02918, EC 6.1.1.1). Catalysed by tyrosyl-tRNA synthetase: YARS1 (117868432), YARS2 (117882008).
  L-Alanine => L-Alanyl-tRNA. ATP + L-Alanine + tRNA(Ala) <=> AMP + Diphosphate + L-Alanyl-tRNA (R03038, EC 6.1.1.7). Catalysed by alanyl-tRNA synthetase: AARS2 (117874574), AARS1 (117886491).
  L-Arginine => L-Arginyl-tRNA(Arg). ATP + L-Arginine + tRNA(Arg) <=> AMP + Diphosphate + L-Arginyl-tRNA(Arg) (R03646, EC 6.1.1.19). Catalysed by arginyl-tRNA synthetase: RARS2 (117875119), RARS1 (117881238).
  L-Asparagine => L-Asparaginyl-tRNA(Asn). ATP + L-Asparagine + tRNA(Asn) <=> AMP + Diphosphate + L-Asparaginyl-tRNA(Asn) (R03648, EC 6.1.1.22). Catalysed by asparaginyl-tRNA synthetase: NARS2 (117871264), NARS1 (117879089).
  L-Asparaginyl-tRNA(Asn) => L-Aspartyl-tRNA(Asn). L-Asparaginyl-tRNA(Asn) + L-Glutamate + Orthophosphate + ADP <=> L-Aspartyl-tRNA(Asn) + L-Glutamine + ATP + H2O (R04212, EC 6.3.5.6). Catalysed by aspartyl-tRNA(Asn)/glutamyl-tRNA(Gln) amidotransferase subunit A: QRSL1 (117875061); aspartyl-tRNA(Asn)/glutamyl-tRNA(Gln) amidotransferase subunit B: GATB (117877575); aspartyl-tRNA(Asn)/glutamyl-tRNA(Gln) amidotransferase subunit C: GATC (117888289).
  L-Cysteine => L-Cysteinyl-tRNA(Cys). ATP + L-Cysteine + tRNA(Cys) <=> AMP + Diphosphate + L-Cysteinyl-tRNA(Cys) (R03650, EC 6.1.1.16). Catalysed by cysteinyl-tRNA synthetase: CARS2 (117870799), CARS1 (117877282).
  Glutaminyl-tRNA => L-Glutamyl-tRNA(Gln). Glutaminyl-tRNA + L-Glutamate + Orthophosphate + ADP <=> L-Glutamyl-tRNA(Gln) + L-Glutamine + ATP + H2O (R03905, EC 6.3.5.7). Catalysed by aspartyl-tRNA(Asn)/glutamyl-tRNA(Gln) amidotransferase subunit A: QRSL1; aspartyl-tRNA(Asn)/glutamyl-tRNA(Gln) amidotransferase subunit B: GATB; aspartyl-tRNA(Asn)/glutamyl-tRNA(Gln) amidotransferase subunit C: GATC.
  Glycine => Glycyl-tRNA(Gly). ATP + Glycine + tRNA(Gly) <=> AMP + Diphosphate + Glycyl-tRNA(Gly) (R03654, EC 6.1.1.14). Catalysed by glycyl-tRNA synthetase: GARS1 (117871982).
  L-Histidine => L-Histidyl-tRNA(His). ATP + L-Histidine + tRNA(His) <=> AMP + Diphosphate + L-Histidyl-tRNA(His) (R03655, EC 6.1.1.21). Catalysed by histidyl-tRNA synthetase: HARS1 (117881932), 117881933.
  L-Isoleucine => L-Isoleucyl-tRNA(Ile). ATP + L-Isoleucine + tRNA(Ile) <=> AMP + Diphosphate + L-Isoleucyl-tRNA(Ile) (R03656, EC 6.1.1.5). Catalysed by isoleucyl-tRNA synthetase: IARS2 (117874468), IARS1 (117880884).
  L-Leucine => L-Leucyl-tRNA. ATP + L-Leucine + tRNA(Leu) <=> AMP + Diphosphate + L-Leucyl-tRNA (R03657, EC 6.1.1.4). Catalysed by leucyl-tRNA synthetase: LARS2 (117872482), LARS1 (117881563).
  L-Lysine => L-Lysyl-tRNA. ATP + L-Lysine + tRNA(Lys) <=> AMP + Diphosphate + L-Lysyl-tRNA (R03658, EC 6.1.1.6). Catalysed by lysyl-tRNA synthetase, class II: 117873303, KARS1 (117886446).
  L-Methionine => L-Methionyl-tRNA. ATP + L-Methionine + tRNA(Met) <=> AMP + Diphosphate + L-Methionyl-tRNA (R03659, EC 6.1.1.10). Catalysed by methionyl-tRNA synthetase: MARS2 (117883174).
  L-Methionyl-tRNA + 10-Formyltetrahydrofolate <=> Tetrahydrofolate + N-Formylmethionyl-tRNA (R03940, EC 2.1.2.9). Catalysed by methionyl-tRNA formyltransferase: MTFMT (117884485).
  L-Phenylalanine => L-Phenylalanyl-tRNA(Phe). ATP + L-Phenylalanine + tRNA(Phe) <=> AMP + Diphosphate + L-Phenylalanyl-tRNA(Phe) (R03660, EC 6.1.1.20). Catalysed by phenylalanyl-tRNA synthetase alpha chain: FARS2 (117873173), FARSA (117889138); phenylalanyl-tRNA synthetase beta chain: FARSB (117883007).
  L-Proline => L-Prolyl-tRNA(Pro). ATP + L-Proline + tRNA(Pro) <=> AMP + Diphosphate + L-Prolyl-tRNA(Pro) (R03661, EC 6.1.1.15). Catalysed by prolyl-tRNA synthetase: PARS2 (117882155); bifunctional glutamyl/prolyl-tRNA synthetase: EPRS1 (117874466).
  L-Serine => L-Seryl-tRNA(Ser). ATP + L-Serine + tRNA(Ser) <=> AMP + Diphosphate + L-Seryl-tRNA(Ser) (R03662, EC 6.1.1.11). Catalysed by seryl-tRNA synthetase: SARS1 (117876064), SARS2 (117888530).
  L-Threonine => L-Threonyl-tRNA(Thr). ATP + L-Threonine + tRNA(Thr) <=> AMP + Diphosphate + L-Threonyl-tRNA(Thr) (R03663, EC 6.1.1.3). Catalysed by threonyl-tRNA synthetase: TARS2 (117869525), TARS1 (117879323), TARS3 (117884094).
  L-Tryptophan => L-Tryptophanyl-tRNA(Trp). ATP + L-Tryptophan + tRNA(Trp) <=> AMP + Diphosphate + L-Tryptophanyl-tRNA(Trp) (R03664, EC 6.1.1.2). Catalysed by tryptophanyl-tRNA synthetase: WARS1 (117876336), WARS2 (117886299).
  L-Valine => L-Valyl-tRNA(Val). ATP + L-Valine + tRNA(Val) <=> AMP + Diphosphate + L-Valyl-tRNA(Val) (R03665, EC 6.1.1.9). Catalysed by valyl-tRNA synthetase: 117870570, 117870572.
  L-Aspartate => L-Aspartyl-tRNA(Asp). tRNA(Asp) + L-Aspartate + ATP <=> L-Aspartyl-tRNA(Asp) + Diphosphate + AMP (R05577, EC 6.1.1.12). Catalysed by aspartyl-tRNA synthetase: DARS2 (117881520); aspartyl-tRNA synthetase: DARS1 (117884855).
  L-Glutamate => L-Glutamyl-tRNA(Glu). tRNA(Glu) + L-Glutamate + ATP <=> L-Glutamyl-tRNA(Glu) + Diphosphate + AMP (R05578, EC 6.1.1.17). Catalysed by glutamyl-tRNA synthetase: EARS2 (117883626); bifunctional glutamyl/prolyl-tRNA synthetase: EPRS1.
  L-Serine => L-Seryl-tRNA(Sec). ATP + L-Serine + tRNA(Sec) <=> AMP + Diphosphate + L-Seryl-tRNA(Sec) (R08218, EC 6.1.1.11). Catalysed by seryl-tRNA synthetase: SARS1, SARS2.
  L-Seryl-tRNA(Sec) => O-Phosphoseryl-tRNA(Sec). L-Seryl-tRNA(Sec) + ATP <=> O-Phosphoseryl-tRNA(Sec) + ADP (R08223, EC 2.7.1.164). Catalysed by O-phosphoseryl-tRNA(Sec) kinase: PSTK (117880735).
  O-Phosphoseryl-tRNA(Sec) => L-Selenocysteinyl-tRNA(Sec). O-Phosphoseryl-tRNA(Sec) + Selenophosphoric acid + H2O <=> L-Selenocysteinyl-tRNA(Sec) + 2 Orthophosphate (R08224, EC 2.9.1.2). Catalysed by O-phospho-L-seryl-tRNASec:L-selenocysteinyl-tRNA synthase: SEPSECS (117878447).

The pathway described above: Aminoacyl-tRNA biosynthesis - Trachemys scripta elegans (red-eared slider)
KEGG pathway tst00970
Class: Genetic Information Processing > Translation
